# RNA biosynthesis > RNA polymerase II-dependent transcription > transcription co-activation > MEDIATOR complex > tail module > component MED3/MED27

Organism: Magnolia biondii
Source: MapMan bin assignment (PLAZA 5.0)

Genes assigned to this bin (1):
- MBI19_g09306_MAGBIO

Identifier: 15.3.4.4.3.2
Parent bin: RNA biosynthesis > RNA polymerase II-dependent transcription > transcription co-activation > MEDIATOR complex > tail module
